MapMan bin: RNA biosynthesis > transcriptional regulation > NF-Y transcription factor complex > component NF-YC
Species: Carpinus fangiana
Database: MapMan bin assignment (PLAZA 5.0)
Identifier: 15.5.49.3
Parent bin: RNA biosynthesis > transcriptional regulation > NF-Y transcription factor complex

Genes assigned to this bin (5):
Cfa006562 Cfa012144 Cfa012147 Cfa015596 Cfa019405
